L-serine biosynthesis in Cryobacterium fucosi

Class: Amino-acid biosynthesis. Proteins placed by automatic annotation (unreviewed entries).

Sub-pathway: L-serine from 3-phospho-D-glycerate
Step 1 of 3: phosphoglycerate dehydrogenase (EC 1.1.1.95); 2-oxoglutarate reductase (EC 1.1.1.399). Genes: E3T48_08730 (A0A4R9B9Y6)
  (2R)-3-phosphoglycerate + NAD(+) = 3-phosphooxypyruvate + NADH + H(+) [RHEA:12641]
  (R)-2-hydroxyglutarate + NAD(+) = 2-oxoglutarate + NADH + H(+) [RHEA:49612]
Step 2 of 3: phosphoserine transaminase (EC 2.6.1.52). Genes: E3T48_09135 (A0A4R9B8I7)
  O-phospho-L-serine + 2-oxoglutarate = 3-phosphooxypyruvate + L-glutamate [RHEA:14329]
  4-(phosphooxy)-L-threonine + 2-oxoglutarate = (R)-3-hydroxy-2-oxo-4-phosphooxybutanoate + L-glutamate [RHEA:16573]
Step 3 of 3: phosphoserine phosphatase (EC 3.1.3.3). Genes: serB (E3T48_09970, A0A4R9B8I6)
  O-phospho-D-serine + H2O = D-serine + phosphate [RHEA:24873]
  O-phospho-L-serine + H2O = L-serine + phosphate [RHEA:21208]
